MapMan bin: Clade-specific metabolism > Brassicaceae > glucosinolate biosynthesis > gamma-glutamyl peptidase
Species: Arabidopsis thaliana
Database: MapMan bin assignment (MapMan store resource 532)
Identifier: 30.1.1.7
Parent bin: Clade-specific metabolism > Brassicaceae > glucosinolate biosynthesis

Genes assigned to this bin (5):
GGP1, AT4G30540, GGP3, AT2G23970, AT2G23960
